Protoheme biosynthesis in Pseudomonas kairouanensis

Class: Porphyrin-containing compound metabolism. Proteins placed by automatic annotation (unreviewed entries).

Sub-pathway: protoheme from protoporphyrin-IX
Step 1 of 1: protoporphyrin ferrochelatase (EC 4.98.1.1); coproporphyrin ferrochelatase (EC 4.99.1.9). Genes: hemH (DYL59_20650, A0A4Z0AKN9)
  heme b + 2 H(+) = protoporphyrin IX + Fe(2+) [RHEA:22584]
  Fe-coproporphyrin III + 2 H(+) = coproporphyrin III + Fe(2+) [RHEA:49572]

Not placed at a step:
Other members. Genes: DYL59_12010 (A0A4Z0AS60)
